Fatty Acid Degradation in Roseibacterium elongatum DSM 19469 DFL 43
Subsystem of EMBL GEMs Roseibacterium elongatum DSM 19469 DFL 43, a genome-scale metabolic model of Roseibacterium elongatum DSM 19469 DFL 43. It holds 3 reactions and 4 genes.
The model file names no subsystems; reactions are grouped by the subsystem or pathway that their identifiers have in BiGG, VMH, KEGG or MetaCyc, so a group may be only a fragment of its pathway.

- Crotonoyl-CoA + H+ + NADH -> Butanoyl-CoA + NAD+ in the cytosol. Acyl-CoA dehydrogenase (butanoyl-CoA) (EC 1.3.99.2), encoded by WP_025311724.1 or WP_025313055.1.
- H+ + Trans-Hex-2-enoyl-CoA + NADH -> Hexanoyl-CoA (n-C6:0CoA) + NAD+ in the cytosol. Acyl-CoA dehydrogenase (hexanoyl-CoA) (EC 1.3.1.44), encoded by WP_025311724.1 or WP_025313055.1.
- ATP + CoA + Tetradecanoate (n-C14:0) -> AMP + Diphosphate + Tetradecanoyl-CoA (n-C14:0CoA) in the cytosol. Fatty acid  CoA ligase  tetradecanoate, encoded by WP_025310583.1 or WP_025310920.1.

Genes: WP_025311724.1, WP_025313055.1, WP_025310583.1, WP_025310920.1